# Integrated stress response (ISR) signaling pathway - Pseudomonas cremoricolorata
KEGG pathway psw04156
Organism: Pseudomonas cremoricolorata (Prokaryotes > Bacteria > other Gammaproteobacteria > Pseudomonas)
Genes are placed on KEGG's reference pathway by orthology. The organism may not use every step.
Only part of this genome's gene assignments is listed here.
Class: Cellular Processes > Cell growth and death

Genes
- dnaK (LK03_02670): molecular chaperone DnaK [K04043]
- groEL (LK03_10215): molecular chaperone GroEL [K04077; EC 5.6.1.7]
- LK03_14110: heat shock protein 90 [K04079]
- LK03_05260: calcium transporter ChaC [K07232; EC 4.3.2.7]
